Cell cycle organisation > organelle division > plastid division > peptidoglycan system > peptidoglycan cross-linking
Carpinus fangiana, MapMan bin assignment (PLAZA 5.0)

Identifier: 13.6.1.8.4
Parent bin: Cell cycle organisation > organelle division > plastid division > peptidoglycan system
Child terms with annotated genes: Cell cycle organisation > organelle division > plastid division > peptidoglycan system > peptidoglycan cross-linking > bifunctional transglycosylase and transpeptidase (PBP) (1)

Cell cycle organisation > organelle division > plastid division > peptidoglycan system > peptidoglycan cross-linking > bifunctional transglycosylase and transpeptidase (PBP) (1):
Cfa015985
